Organism: Facklamia hominis CCUG 36813. Proteins placed by automatic annotation (unreviewed entries).

Member: D-alanine 2-hydroxymethyltransferase (EC 2.1.2.7). Genes: mshmt (HMPREF9706_01409, K1LVA1)
  (6R)-5,10-methylene-5,6,7,8-tetrahydrofolate + D-alanine + H2O = 2-methylserine + (6S)-5,6,7,8-tetrahydrofolate [RHEA:10064]
Member: glycine hydroxymethyltransferase (EC 2.1.2.1). Genes: glyA (HMPREF9706_00061, K1M135)
  (6R)-5,10-methylene-5,6,7,8-tetrahydrofolate + glycine + H2O = (6S)-5,6,7,8-tetrahydrofolate + L-serine [RHEA:15481]
Member: formate--tetrahydrofolate ligase (EC 6.3.4.3). Genes: fhs (HMPREF9706_00824, K1MEY2)
  (6S)-5,6,7,8-tetrahydrofolate + formate + ATP = (6R)-10-formyltetrahydrofolate + ADP + phosphate [RHEA:20221]
Member: methenyltetrahydrofolate cyclohydrolase (EC 3.5.4.9); methylenetetrahydrofolate dehydrogenase (NADP(+)) (EC 1.5.1.5). Genes: folD (HMPREF9706_00823, K1LX57)
  (6R)-5,10-methenyltetrahydrofolate + H2O = (6R)-10-formyltetrahydrofolate + H(+) [RHEA:23700]
  (6R)-5,10-methylene-5,6,7,8-tetrahydrofolate + NADP(+) = (6R)-5,10-methenyltetrahydrofolate + NADPH [RHEA:22812]

Pathway: tetrahydrofolate interconversion (one-carbon metabolism) in Facklamia hominis CCUG 36813.
